One subsystem of AGORA2 Citrobacter youngae ATCC 29220, a genome-scale metabolic model of Citrobacter youngae ATCC 29220, version 2.01: 19 reactions and 18 genes.

reaction | equation | compartment | EC | gene rule | PMID
D-Fructose 1-Phosphate D-Glyceraldehyde-3-Phosphate-Lyase | D-Fructose 1-phosphate <=> Dihydroxyacetone phosphate + D-Glyceraldehyde | cytosol | 4.1.2.13 | 500640.5.peg.4326 | -
L-fuculose 1-phosphate aldolase | L-Fuculose 1-phosphate <=> Dihydroxyacetone phosphate + (S)-lactaldehyde | cytosol | 4.1.2.17 | 500640.5.peg.4206 | -
Rhamnulose-1-phosphate aldolase | L-Rhamnulose 1-phosphate <=> Dihydroxyacetone phosphate + (S)-lactaldehyde | cytosol | 4.1.2.19 | 500640.5.peg.4654 | -
L-fucose isomerase | L-fucose <=> L-fuculose | cytosol | 5.3.1.25 | 500640.5.peg.4208 | -
L-fuculokinase | ATP + L-fuculose => ADP + L-Fuculose 1-phosphate + H+ | cytosol | 2.7.1.51 | 500640.5.peg.4209 | -
Hexokinase (D-Mannose:ATP) | ATP + D-Mannose => ADP + H+ + D-Mannose 6-phosphate | cytosol | 2.7.1.1, 2.7.1.7 | - | -
Mannose-6-Phosphate Isomerase | D-Mannose 6-phosphate <=> D-Fructose 6-phosphate | cytosol | 5.3.1.8 | 500640.5.peg.1484 or 500640.5.peg.2642 | -
mannitol-1-phosphate 5-dehydrogenase | D-Mannitol 1-phosphate + NAD+ <=> D-Fructose 6-phosphate + H+ + NADH | cytosol | 1.1.1.17 | 500640.5.peg.198 | -
sorbitol-6-phosphate dehydrogenase | NAD+ + D-Sorbitol 6-phosphate <=> D-Fructose 6-phosphate + H+ + NADH | cytosol | 1.1.1.140 | 500640.5.peg.4067 | -
Phosphomannomutase | D-Mannose 1-phosphate <=> D-Mannose 6-phosphate | cytosol | 5.4.2.8 | 500640.5.peg.2176 | -
Mannose-1-Phosphate Guanylyltransferase (GDP) | GDP + H+ + D-Mannose 1-phosphate => GDP-alpha-D-mannose(2-) + phosphate | cytosol | 2.7.7.22 | 500640.5.peg.2177 | -
GDP-D-Mannose Dehydratase | GDP-alpha-D-mannose(2-) => GDP-4-dehydro-6-deoxy-alpha-D-mannose(2-) + H2O | cytosol | 4.2.1.47 | 500640.5.peg.2181 | -
GDP-L-Fucose Synthase | GDP-4-dehydro-6-deoxy-alpha-D-mannose(2-) + H+ + NADPH => GDP-L-fucose(2-) + NADP+ | cytosol | 1.1.1.271 | 500640.5.peg.2180 | -
Alpha-galactosidase (EC 3.2.1.22) | H2O + mannotriose (beta-1,4) <=> D-Galactose + Melibiose | cytosol | 3.2.1.22 | 500640.5.peg.2801 | -
L-rhamnose isomerase | L-Rhamnose <=> L-Rhamnulose | cytosol | 5.3.1.14 | 500640.5.peg.4653 | -
rhamnulokinase | ATP + L-Rhamnulose => ADP + H+ + L-Rhamnulose 1-phosphate | cytosol | 2.7.1.5 | 500640.5.peg.4652 | -
D-Sorbitol Dehydrogenase (D-Fructose Producing) | NAD+ + D-glucitol => D-Fructose + H+ + NADH | cytosol | 1.1.1.14, 1.1.1.15 | 500640.5.peg.748 | -
Hexokinase (D-Fructose:ATP) | ATP + D-Fructose => ADP + D-Fructose 6-phosphate + H+ | cytosol | 2.7.1.1, 2.7.1.4 | - | -
xylose isomerase | D-glucose <=> D-Fructose | cytosol | 5.3.1.5 | 500640.5.peg.231 | -

Subsystem: Fructose and mannose metabolism